RARG: predicted functional interactions
Reactome functional interaction network. Organism: Homo sapiens.

- RARG has a predicted functional interaction (classifier score) with RARA (0.89), SORBS3 (0.91).